Menaquinone biosynthesis in Pseudosporangium ferrugineum

Class: Quinol/quinone metabolism. Proteins placed by automatic annotation (unreviewed entries).

Sub-pathway: menaquinol from 1,4-dihydroxy-2-naphthoate
Step 2 of 2: demethylmenaquinone methyltransferase (EC 2.1.1.163). Genes: menG (CLV70_106102, A0A2T0S7L4)
  a 2-demethylmenaquinol + S-adenosyl-L-methionine = a menaquinol + S-adenosyl-L-homocysteine + H(+) [RHEA:42640]

Not placed at a step:
Member: futalosine hydrolase (EC 3.2.2.26). Genes: mqnB (CLV70_106204, A0A2T0S7W5)
  futalosine + H2O = dehypoxanthine futalosine + hypoxanthine [RHEA:25904]
Member: aminodeoxyfutalosine synthase (EC 2.5.1.120). Genes: mqnE (CLV70_10676, A0A2T0S7F3)
  3-[(1-carboxyvinyl)-oxy]benzoate + S-adenosyl-L-methionine + H2O = 6-amino-6-deoxyfutalosine + hydrogencarbonate + L-methionine + H(+) [RHEA:33075]
Member: cyclic dehypoxanthinyl futalosine synthase (EC 1.21.98.1). Genes: mqnC (CLV70_106101, A0A2T0S7J2)
  dehypoxanthine futalosine + S-adenosyl-L-methionine = cyclic dehypoxanthinylfutalosinate + 5'-deoxyadenosine + L-methionine + H(+) [RHEA:33083]
Member: 5,8-dihydroxy-2-naphthoate synthase (EC 4.1.99.29). Genes: mqnD (CLV70_106203, A0A2T0S7U2)
  cyclic dehypoxanthinylfutalosinate = 1,4-dihydroxy-6-naphthoate + dihydroxyacetone [RHEA:33087]
Member: chorismate dehydratase (EC 4.2.1.151). Genes: mqnA (CLV70_10692, A0A2T0S7K4)
  chorismate = 3-[(1-carboxyvinyl)-oxy]benzoate + H2O [RHEA:40051]
Other members. Genes: CLV70_101312 (A0A2T0SIA6)
